Protein biosynthesis > ribosome biogenesis > large ribosomal subunit (LSU) > LSU processome > 60S ribosomal subunit cytoplasmic maturation > maturation factor (REIL)
Dioscorea dumetorum, MapMan bin assignment (PLAZA 5.0)

Identifier: 17.1.2.2.3.2
Parent bin: Protein biosynthesis > ribosome biogenesis > large ribosomal subunit (LSU) > LSU processome > 60S ribosomal subunit cytoplasmic maturation

Genes assigned to this bin (3):
- DDU253G0019
- DDU421G0079
- DDU506G0238
